Phosphatidylserine biosynthesis in Lipotes vexillifer

Class: Phospholipid metabolism. Proteins placed by automatic annotation (unreviewed entries).

Member: L-serine-phosphatidylethanolamine phosphatidyltransferase (EC 2.7.8.29). Genes: PTDSS2 (A0A340XXH0)
  a 1,2-diacyl-sn-glycero-3-phosphoethanolamine + L-serine = a 1,2-diacyl-sn-glycero-3-phospho-L-serine + ethanolamine [RHEA:27606]
  1-(1Z-octadecenyl)-2-(5Z,8Z,11Z,14Z- eicosatetraenoyl)-sn-glycero-3-phosphoethanolamine + L-serine = 1-(1Z-octadecenyl)-2-(5Z,8Z,11Z,14Z-eicosatetraenoyl)-sn-glycero-3-phospho-L-serine + ethanolamine [RHEA:41604]
  1-hexadecanoyl-2-(4Z,7Z,10Z,13Z,16Z,19Z-docosahexaenoyl)-sn-glycero-3-phosphoethanolamine + L-serine = 1-hexadecanoyl-2-(4Z,7Z,10Z,13Z,16Z,19Z-docosahexaenoyl)-sn-glycero-3-phosphoserine + ethanolamine [RHEA:41488]
  1-octadecanoyl-2-(9Z-octadecenoyl)-sn-glycero-3-phosphoethanolamine + L-serine = 1-octadecanoyl-2-(9Z-octadecenoyl)-sn-glycero-3-phospho-L-serine + ethanolamine [RHEA:40795]
  1-hexadecanoyl-2-(9Z-octadecenoyl)-sn-glycero-3-phosphoethanolamine + L-serine = 1-hexadecanoyl-2-(9Z-octadecenoyl)-sn-glycero-3-phospho-L-serine + ethanolamine [RHEA:41484]
  1-octadecanoyl-2-(5Z,8Z,11Z,14Z)-eicosatetraenoyl-sn-glycero-3-phosphoethanolamine + L-serine = 1-octadecanoyl-2-(5Z,8Z,11Z,14Z)-eicosatetraenoyl-sn-glycero-3-phosphoserine + ethanolamine [RHEA:41500]
  1-(1Z-octadecenyl)-2-(4Z,7Z,10Z,13Z,16Z,19Z-docosahexaenoyl)-sn-glycero-3-phosphoethanolamine + L-serine = 1-(1Z-octadecenyl)-2-(4Z,7Z,10Z,13Z,16Z,19Z-docosahexaenoyl)-sn-glycero-3-phospho-L-serine + ethanolamine [RHEA:41496]
  1-octadecanoyl-2-(4Z,7Z,10Z,13Z,16Z,19Z-docosahexaenoyl)-sn-glycero-3-phosphoethanolamine + L-serine = 1-octadecanoyl-2-(4Z,7Z,10Z,13Z,16Z,19Z-docosahexaenoyl)-sn-glycero-3-phosphoserine + ethanolamine [RHEA:41492]
  1-(1Z-octadecenyl)-2-(9Z-octadecenoyl)-sn-glycero-3-phosphoethanolamine + L-serine = 1-(1Z-octadecenyl)-2-(9Z-octadecenoyl)-sn-glycero-3-phospho-L-serine + ethanolamine [RHEA:41600]
Member: L-serine-phosphatidylethanolamine phosphatidyltransferase (EC 2.7.8.29). Genes: PTDSS1 (A0A340X594)
  a 1,2-diacyl-sn-glycero-3-phosphoethanolamine + L-serine = a 1,2-diacyl-sn-glycero-3-phospho-L-serine + ethanolamine [RHEA:27606]
  a 1,2-diacyl-sn-glycero-3-phosphocholine + L-serine = a 1,2-diacyl-sn-glycero-3-phospho-L-serine + choline [RHEA:45088]
